Pathway: Pinene, camphor and geraniol degradation - Vibrio chagasii YSX05
KEGG pathway vcg00907
Organism: Vibrio chagasii YSX05
The steps and any description are KEGG's general ones. This genome's genes are matched to them by orthology.
Only part of this genome's gene assignments is listed here.
Class: Metabolism > Metabolism of terpenoids and polyketides

## Reactions
  7-Methyl-3-oxo-6-octenoyl-CoA => 5-Methylhex-4-enoyl-CoA. 7-Methyl-3-oxo-6-octenoyl-CoA + CoA <=> 5-Methylhex-4-enoyl-CoA + Acetyl-CoA (R08091, EC 2.3.1.16). Catalysed by acetyl-CoA acyltransferase: fadI (L0991_09190), fadA (L0991_13225).
  (2E)-5-Methylhexa-2,4-dienoyl-CoA => 3-Hydroxy-5-methylhex-4-enoyl-CoA. (2E)-5-Methylhexa-2,4-dienoyl-CoA + H2O <=> 3-Hydroxy-5-methylhex-4-enoyl-CoA (R08093, EC 4.2.1.17). Catalysed by 3-hydroxyacyl-CoA dehydrogenase / enoyl-CoA hydratase / 3-hydroxybutyryl-CoA epimerase: fadJ (L0991_09185); 3-hydroxyacyl-CoA dehydrogenase / enoyl-CoA hydratase / 3-hydroxybutyryl-CoA epimerase / enoyl-CoA isomerase: fadB (L0991_13220).
  3-Hydroxy-5-methylhex-4-enoyl-CoA => 5-Methyl-3-oxo-4-hexenoyl-CoA. 3-Hydroxy-5-methylhex-4-enoyl-CoA + NAD+ <=> 5-Methyl-3-oxo-4-hexenoyl-CoA + NADH + H+ (R08094, EC 1.1.1.35). Catalysed by 3-hydroxyacyl-CoA dehydrogenase / enoyl-CoA hydratase / 3-hydroxybutyryl-CoA epimerase: fadJ; 3-hydroxyacyl-CoA dehydrogenase / enoyl-CoA hydratase / 3-hydroxybutyryl-CoA epimerase / enoyl-CoA isomerase: fadB.
  5-Methyl-3-oxo-4-hexenoyl-CoA => 3-Methylcrotonyl-CoA. 5-Methyl-3-oxo-4-hexenoyl-CoA + CoA <=> 3-Methylcrotonyl-CoA + Acetyl-CoA (R08095, EC 2.3.1.16). Catalysed by acetyl-CoA acyltransferase: fadI, fadA.
  cis-2-Methyl-5-isopropylhexa-2,5-dienoyl-CoA => 3-Hydroxy-2,6-dimethyl-5-methylene-heptanoyl-CoA. cis-2-Methyl-5-isopropylhexa-2,5-dienoyl-CoA + H2O <=> 3-Hydroxy-2,6-dimethyl-5-methylene-heptanoyl-CoA (R06411, EC 4.2.1.17). Catalysed by 3-hydroxyacyl-CoA dehydrogenase / enoyl-CoA hydratase / 3-hydroxybutyryl-CoA epimerase: fadJ; 3-hydroxyacyl-CoA dehydrogenase / enoyl-CoA hydratase / 3-hydroxybutyryl-CoA epimerase / enoyl-CoA isomerase: fadB.
  trans-2-Methyl-5-isopropylhexa-2,5-dienoyl-CoA => 3-Hydroxy-2,6-dimethyl-5-methylene-heptanoyl-CoA. trans-2-Methyl-5-isopropylhexa-2,5-dienoyl-CoA + H2O <=> 3-Hydroxy-2,6-dimethyl-5-methylene-heptanoyl-CoA (R06412, EC 4.2.1.17). Catalysed by 3-hydroxyacyl-CoA dehydrogenase / enoyl-CoA hydratase / 3-hydroxybutyryl-CoA epimerase: fadJ; 3-hydroxyacyl-CoA dehydrogenase / enoyl-CoA hydratase / 3-hydroxybutyryl-CoA epimerase / enoyl-CoA isomerase: fadB.
